L-leucine degradation in Zymoseptoria tritici IPO323

Class: Amino-acid degradation. Proteins placed by automatic annotation (unreviewed entries).

Sub-pathway: (S)-3-hydroxy-3-methylglutaryl-CoA from 3-isovaleryl-CoA
Step 2 of 3: methylcrotonoyl-CoA carboxylase (EC 6.4.1.4). Genes: MYCGRDRAFT_99460 (F9X5L8)
  3-methylbut-2-enoyl-CoA + hydrogencarbonate + ATP = 3-methyl-(2E)-glutaconyl-CoA + ADP + phosphate + H(+) [RHEA:13589]

Not placed at a step:
Member: propionyl-CoA carboxylase (EC 6.4.1.3). Genes: MYCGRDRAFT_109805 (F9XD31)
  propanoyl-CoA + hydrogencarbonate + ATP = (S)-methylmalonyl-CoA + ADP + phosphate + H(+) [RHEA:23720]
  butanoyl-CoA + hydrogencarbonate + ATP = (2S)-ethylmalonyl-CoA + ADP + phosphate + H(+) [RHEA:59520]
